A KEGG organism pathway
Organism: Candidatus Bandiella euplotis (Prokaryotes > Bacteria > Alphaproteobacteria > Bandiella)
The steps and any description are KEGG's general ones. This genome's genes are matched to them by orthology.
Only part of this genome's gene assignments is listed here.

Genes:
  Bandiella_00922: DNA ligase [K01972; EC 6.5.1.2]
  Bandiella_01368: Replicative DNA helicase [K02314; EC 5.6.2.3]
  Bandiella_01005: DNA primase [K02316; EC 2.7.7.101]
  Bandiella_00405: DNA polymerase III subunit alpha [K02337; EC 2.7.7.7]
  Bandiella_01176: DNA polymerase III subunit beta [K02338; EC 2.7.7.7]
  Bandiella_01071: DNA polymerase III subunit chi domain protein [K02339; EC 2.7.7.7]
  Bandiella_00242: DNA polymerase III subunit delta [K02340; EC 2.7.7.7]
  Bandiella_00016: DNA polymerase III subunit epsilon [K02342; EC 2.7.7.7]
  Bandiella_00587: DNA polymerase III subunit gamma\/tau [K02343; EC 2.7.7.7]
  Bandiella_01422: Ribonuclease HI [K03469; EC 3.1.26.4]
  Bandiella_01277: Ribonuclease HII [K03470; EC 3.1.26.4]

The pathway described above: DNA replication - Candidatus Bandiella euplotis
KEGG pathway bwf03030
Class: Genetic Information Processing > Replication and repair

A complex network of interacting proteins and enzymes is required for DNA replication. Generally, DNA replication follows a multistep enzymatic pathway. At the DNA replication fork, a DNA helicase (DnaB or MCM complex) precedes the DNA synthetic machinery and unwinds the duplex parental DNA in cooperation with the SSB or RPA. On the leading strand, replication occurs continuously in a 5 to 3 direction, whereas on the lagging strand, DNA replication occurs discontinuously by synthesis and joining of short Okazaki fragments. In prokaryotes, the leading strand replication apparatus consists of a DNA polymerase (pol III core), a sliding clamp (beta), and a clamp loader (gamma delta complex). The DNA primase (DnaG) is needed to form RNA primers. Normally, during replication of the lagging-strand DNA template, an RNA primer is removed either by an RNase H or by the 5 to 3 exonuclease activity of DNA pol I, and the DNA ligase joins the Okazaki fragments. In eukaryotes, three DNA polymerases (alpha, delta, and epsilon) have been identified. DNA primase forms a permanent complex with DNA polymerase alpha. PCNA and RFC function as a clamp and a clamp loader. FEN 1 and RNase H1 remove the RNA from the Okazaki fragments and DNA ligase I joins the DNA.
